Chromatin organisation > post-translational histone modification > histone phosphorylation > protein kinase (AURORA)
Amborella trichopoda, MapMan bin assignment (PLAZA 5.0)

Identifier: 12.3.5.1
Parent bin: Chromatin organisation > post-translational histone modification > histone phosphorylation

Genes assigned to this bin (2):
- ATR0705G186
- ATR0757G169
